Peptidoglycan biosynthesis in Liquorilactobacillus oeni DSM 19972

Class: Cell wall biogenesis. Proteins placed by automatic annotation (unreviewed entries).

Member: D-alanine--D-alanine ligase (EC 6.3.2.4). Genes: ddl (FD46_GL001304, A0A0R1M8D7)
  2 D-alanine + ATP = D-alanyl-D-alanine + ADP + phosphate + H(+) [RHEA:11224]
Member: UDP-N-acetylmuramate dehydrogenase (EC 1.3.1.98). Genes: murB (FD46_GL000087, A0A0R1M7M2)
  UDP-N-acetyl-alpha-D-muramate + NADP(+) = UDP-N-acetyl-3-O-(1-carboxyvinyl)-alpha-D-glucosamine + NADPH + H(+) [RHEA:12248]
Member: glutamate racemase (EC 5.1.1.3). Genes: murI (FD46_GL001712, A0A0R1MF98)
  L-glutamate = D-glutamate [RHEA:12813]
Member: UDP-N-acetylmuramoyl-L-alanine--D-glutamate ligase (EC 6.3.2.9). Genes: murD (FD46_GL001805, A0A0R1M966)
  UDP-N-acetyl-alpha-D-muramoyl-L-alanine + D-glutamate + ATP = UDP-N-acetyl-alpha-D-muramoyl-L-alanyl-D-glutamate + ADP + phosphate + H(+) [RHEA:16429]
Member: UDP-N-acetylglucosamine 1-carboxyvinyltransferase (EC 2.5.1.7). Genes: murA (FD46_GL001288, A0A0R1MGK1), murA (FD46_GL000218, A0A0R1MLZ2)
  phosphoenolpyruvate + UDP-N-acetyl-alpha-D-glucosamine = UDP-N-acetyl-3-O-(1-carboxyvinyl)-alpha-D-glucosamine + phosphate [RHEA:18681]
Member: phospho-N-acetylmuramoyl-pentapeptide-transferase (EC 2.7.8.13). Genes: mraY (FD46_GL001806, A0A0R1M951)
  UDP-N-acetyl-alpha-D-muramoyl-L-alanyl-gamma-D-glutamyl-L-lysyl-D-alanyl-D-alanine + di-trans,octa-cis-undecaprenyl phosphate = Mur2Ac(oyl-L-Ala-gamma-D-Glu-L-Lys-D-Ala-D-Ala)-di-trans,octa-cis-undecaprenyl diphosphate + UMP [RHEA:21920]
Member: undecaprenyldiphospho-muramoylpentapeptide beta-N-acetylglucosaminyltransferase (EC 2.4.1.227). Genes: murG (FD46_GL001804, A0A0R1M8K1)
  Mur2Ac(oyl-L-Ala-gamma-D-Glu-L-Lys-D-Ala-D-Ala)-di-trans,octa-cis-undecaprenyl diphosphate + UDP-N-acetyl-alpha-D-glucosamine = beta-D-GlcNAc-(1->4)-Mur2Ac(oyl-L-Ala-gamma-D-Glu-L-Lys-D-Ala-D-Ala)-di-trans,octa-cis-undecaprenyl diphosphate + UDP + H(+) [RHEA:23192]
Member: UDP-N-acetylmuramate--L-alanine ligase (EC 6.3.2.8). Genes: murC (FD46_GL001895, A0A0R1M9M4)
  UDP-N-acetyl-alpha-D-muramate + L-alanine + ATP = UDP-N-acetyl-alpha-D-muramoyl-L-alanine + ADP + phosphate + H(+) [RHEA:23372]
Member: UDP-N-acetylmuramoyl-L-alanyl-D-glutamate--2,6-diaminopimelate ligase (EC 6.3.2.13). Genes: murE (FD46_GL001807, A0A0R1M913)
  UDP-N-acetyl-alpha-D-muramoyl-L-alanyl-D-glutamate + meso-2,6-diaminopimelate + ATP = UDP-N-acetyl-alpha-D-muramoyl-L-alanyl-gamma-D-glutamyl-meso-2,6-diaminopimelate + ADP + phosphate + H(+) [RHEA:23676]
Member: UDP-N-acetylmuramoyl-tripeptide--D-alanyl-D-alanine ligase (EC 6.3.2.10). Genes: murF (FD46_GL000231, A0A0R1MLC1)
  D-alanyl-D-alanine + UDP-N-acetyl-alpha-D-muramoyl-L-alanyl-gamma-D-glutamyl-meso-2,6-diaminopimelate + ATP = UDP-N-acetyl-alpha-D-muramoyl-L-alanyl-gamma-D-glutamyl-meso-2,6-diaminopimeloyl-D-alanyl-D-alanine + ADP + phosphate + H(+) [RHEA:28374]
  UDP-N-acetyl-alpha-D-muramoyl-L-alanyl-gamma-D-glutamyl-L-lysine + D-alanyl-D-alanine + ATP = UDP-N-acetyl-alpha-D-muramoyl-L-alanyl-gamma-D-glutamyl-L-lysyl-D-alanyl-D-alanine + ADP + phosphate + H(+) [RHEA:16085]
Member: lipid II isoglutaminyl synthase (glutamine-hydrolyzing) (EC 6.3.5.13); glutaminase (EC 3.5.1.2). Genes: gatD (FD46_GL001272, A0A0R1MIC8)
  beta-D-GlcNAc-(1->4)-Mur2Ac(oyl-L-Ala-gamma-D-Glu-L-Lys-D-Ala-D-Ala)-di-trans,octa-cis-undecaprenyl diphosphate + L-glutamine + ATP + H2O = beta-D-GlcNAc-(1->4)-Mur2Ac(oyl-L-Ala-D-isoglutaminyl-L-Lys-D-Ala-D-Ala)-di-trans,octa-cis-undecaprenyl diphosphate + L-glutamate + ADP + phosphate + H(+) [RHEA:57928]
  L-glutamine + H2O = L-glutamate + NH4(+) [RHEA:15889]
Member: lipid II isoglutaminyl synthase (glutamine-hydrolyzing) (EC 6.3.5.13). Genes: murT (FD46_GL001273, A0A0R1M7Q6)
  beta-D-GlcNAc-(1->4)-Mur2Ac(oyl-L-Ala-gamma-D-Glu-L-Lys-D-Ala-D-Ala)-di-trans,octa-cis-undecaprenyl diphosphate + L-glutamine + ATP + H2O = beta-D-GlcNAc-(1->4)-Mur2Ac(oyl-L-Ala-D-isoglutaminyl-L-Lys-D-Ala-D-Ala)-di-trans,octa-cis-undecaprenyl diphosphate + L-glutamate + ADP + phosphate + H(+) [RHEA:57928]
  beta-D-GlcNAc-(1->4)-Mur2Ac(oyl-L-Ala-gamma-D-Glu-L-Lys-D-Ala-D-Ala)-di-trans,octa-cis-undecaprenyl diphosphate + ATP = beta-D-GlcNAc-(1->4)-Mur2Ac(oyl-L-Ala-gamma-D-O-P-Glu-L-Lys-D-Ala-D-Ala)-di-trans,octa-cis-undecaprenyl diphosphate + ADP [RHEA:59488]
  beta-D-GlcNAc-(1->4)-Mur2Ac(oyl-L-Ala-gamma-D-O-P-Glu-L-Lys-D-Ala-D-Ala)-di-trans,octa-cis-undecaprenyl diphosphate + NH4(+) = beta-D-GlcNAc-(1->4)-Mur2Ac(oyl-L-Ala-D-isoglutaminyl-L-Lys-D-Ala-D-Ala)-di-trans,octa-cis-undecaprenyl diphosphate + phosphate + H(+) [RHEA:57932]
Other members. Genes: FD46_GL001262 (A0A0R1M880), FD46_GL000832 (A0A0R1MBH8), FD46_GL000437 (A0A0R1MD16), FD46_GL000111 (A0A0R1MJA7)
